# Ubiquinone and other terpenoid-quinone biosynthesis - Thioalkalivibrio nitratireducens
KEGG pathway tni00130
Organism: Thioalkalivibrio nitratireducens (Prokaryotes > Bacteria > other Gammaproteobacteria > Thioalkalivibrio)
Derived from the reference map by orthology, which does not show that the pathway is active here.
Class: Metabolism > Metabolism of cofactors and vitamins

Menaquinone biosynthesis, chorismate (+ polyprenyl-PP) => menaquinol (module M00116, complete in this genome):
1) Chorismate <=> Isochorismate (R01717, EC 5.4.4.2). Catalysed by menaquinone-specific isochorismate synthase: menF_[H] (TVNIR_1660).
2) Isochorismate => 2-Succinyl-5-enolpyruvyl-6-hydroxy-3-cyclohexene-1-carboxylate. Isochorismate + 2-Oxoglutarate <=> 2-Succinyl-5-enolpyruvyl-6-hydroxy-3-cyclohexene-1-carboxylate + CO2 (R08165, EC 2.2.1.9). Catalysed by 2-succinyl-5-enolpyruvyl-6-hydroxy-3-cyclohexene-1-carboxylate synthase: menD_[H] (TVNIR_1661).
3) 2-Succinyl-5-enolpyruvyl-6-hydroxy-3-cyclohexene-1-carboxylate => (1R,6R)-6-Hydroxy-2-succinylcyclohexa-2,4-diene-1-carboxylate. 2-Succinyl-5-enolpyruvyl-6-hydroxy-3-cyclohexene-1-carboxylate <=> (1R,6R)-6-Hydroxy-2-succinylcyclohexa-2,4-diene-1-carboxylate + Pyruvate (R08166, EC 4.2.99.20). Catalysed by 2-succinyl-6-hydroxy-2,4-cyclohexadiene-1-carboxylate synthase: menH_[H] (TVNIR_1662).
4) (1R,6R)-6-Hydroxy-2-succinylcyclohexa-2,4-diene-1-carboxylate => 2-Succinylbenzoate. 2-Succinylbenzoate + H2O <=> (1R,6R)-6-Hydroxy-2-succinylcyclohexa-2,4-diene-1-carboxylate (R04031, EC 4.2.1.113). Catalysed by o-succinylbenzoate synthase: menC_[H] (TVNIR_1664).
5) 2-Succinylbenzoate => 2-Succinylbenzoyl-CoA. ATP + 2-Succinylbenzoate + CoA <=> AMP + Diphosphate + 2-Succinylbenzoyl-CoA (R04030, EC 6.2.1.26). Catalysed by o-succinylbenzoate---CoA ligase: menE_[H] (TVNIR_1665).
6) 2-Succinylbenzoyl-CoA <=> 1,4-Dihydroxy-2-naphthoyl-CoA. 2-Succinylbenzoyl-CoA <=> 1,4-Dihydroxy-2-naphthoyl-CoA + H2O (R07263, EC 4.1.3.36). Catalysed by naphthoate synthase: menB_[H] (TVNIR_1663).
7) 1,4-Dihydroxy-2-naphthoyl-CoA => 1,4-Dihydroxy-2-naphthoate. 1,4-Dihydroxy-2-naphthoyl-CoA + H2O <=> 1,4-Dihydroxy-2-naphthoate + CoA (R07262, EC 3.1.2.28). Catalysed by 1,4-dihydroxy-2-naphthoyl-CoA hydrolase: ydiI_[C] (TVNIR_1666).
8) 1,4-Dihydroxy-2-naphthoate + all-trans-Polyprenyl diphosphate => Demethylmenaquinol. all-trans-Polyprenyl diphosphate + 1,4-Dihydroxy-2-naphthoate <=> Demethylmenaquinol + Diphosphate + CO2 (R10757, EC 2.5.1.74). Catalysed by 1,4-dihydroxy-2-naphthoate polyprenyltransferase: menA_[H] (TVNIR_2061).
9) Demethylmenaquinol => Menaquinol. Demethylmenaquinol + S-Adenosyl-L-methionine <=> Menaquinol + S-Adenosyl-L-homocysteine (R09736, EC 2.1.1.163). Catalysed by demethylmenaquinone methyltransferase / 2-methoxy-6-polyprenyl-1,4-benzoquinol methylase: ubiE_[H] (TVNIR_0087), TVNIR_2848.

Ubiquinone biosynthesis, prokaryotes, chorismate (+ polyprenyl-PP) => ubiquinol (module M00117, complete in this genome):
1) Chorismate <=> 4-Hydroxybenzoate. 4-Hydroxybenzoate + Pyruvate <=> Chorismate (R01302, EC 4.1.3.40). Catalysed by chorismate lyase / 3-hydroxybenzoate synthase: TVNIR_0102.
2) 4-Hydroxybenzoate + all-trans-Polyprenyl diphosphate => 4-Hydroxy-3-polyprenylbenzoate. all-trans-Polyprenyl diphosphate + 4-Hydroxybenzoate <=> 4-Hydroxy-3-polyprenylbenzoate + Diphosphate (R05000, EC 2.5.1.39). Catalysed by 4-hydroxybenzoate polyprenyltransferase: ubiA_[H] (TVNIR_0406).
3) 4-Hydroxy-3-polyprenylbenzoate => 2-Polyprenylphenol. 2-Polyprenylphenol + CO2 <=> 4-Hydroxy-3-polyprenylbenzoate (R04985, EC 4.1.1.98). Catalysed by 4-hydroxy-3-polyprenylbenzoate decarboxylase: ubiD_[H] (TVNIR_3824); flavin prenyltransferase: ubiX_[C] (TVNIR_2652).
4) 2-Polyprenylphenol => 2-Polyprenyl-6-hydroxyphenol. 2-Polyprenylphenol + NADPH + H+ + Oxygen <=> 2-Polyprenyl-6-hydroxyphenol + NADP+ + H2O (R08768, EC 1.14.13.240). Catalysed by 2-polyprenylphenol 6-hydroxylase: visC_[H] (TVNIR_1063).
5) 2-Polyprenyl-6-hydroxyphenol => 2-Polyprenyl-6-methoxyphenol. 2-Polyprenyl-6-hydroxyphenol + S-Adenosyl-L-methionine <=> 2-Polyprenyl-6-methoxyphenol + S-Adenosyl-L-homocysteine (R08769, EC 2.1.1.222). Catalysed by 2-polyprenyl-6-hydroxyphenyl methylase / 3-demethylubiquinone-9 3-methyltransferase: TVNIR_1415, TVNIR_1523.
6) 2-Polyprenyl-6-methoxyphenol => 2-Methoxy-6-all-trans-polyprenyl-1,4-benzoquinol. 2-Polyprenyl-6-methoxyphenol + Oxygen <=> 2-Methoxy-6-all-trans-polyprenyl-1,4-benzoquinol + H2O (R12658, EC 1.14.13.-). Catalysed by 2-octaprenyl-6-methoxyphenol hydroxylase: ubiH_[H] (TVNIR_1062).
7) 2-Methoxy-6-all-trans-polyprenyl-1,4-benzoquinol => 5-Methoxy-2-methyl-3-(all-trans-polyprenyl)benzene-1,4-diol. S-Adenosyl-L-methionine + 2-Methoxy-6-all-trans-polyprenyl-1,4-benzoquinol <=> S-Adenosyl-L-homocysteine + 5-Methoxy-2-methyl-3-(all-trans-polyprenyl)benzene-1,4-diol (R09737, EC 2.1.1.201). Catalysed by demethylmenaquinone methyltransferase / 2-methoxy-6-polyprenyl-1,4-benzoquinol methylase: ubiE_[H], TVNIR_2848.
8) 5-Methoxy-2-methyl-3-(all-trans-polyprenyl)benzene-1,4-diol => 3-Demethylubiquinol. 5-Methoxy-2-methyl-3-(all-trans-polyprenyl)benzene-1,4-diol + Reduced acceptor + Oxygen <=> 3-Demethylubiquinol + Acceptor + H2O (R12067, EC 1.14.99.60). Catalysed by 3-demethoxyubiquinol 3-hydroxylase: coq7_[H] (TVNIR_0364).
9) 3-Demethylubiquinol => Ubiquinol. S-Adenosyl-L-methionine + 3-Demethylubiquinol <=> S-Adenosyl-L-homocysteine + Ubiquinol (R12657, EC 2.1.1.64). Catalysed by 2-polyprenyl-6-hydroxyphenyl methylase / 3-demethylubiquinone-9 3-methyltransferase: TVNIR_1415, TVNIR_1523.

Ubiquinone biosynthesis, O2-independent, prokaryotes, chorismate (+ polyprenyl-PP) => ubiquinol (module M00989, complete in this genome):
1) Chorismate <=> 4-Hydroxybenzoate. Reaction R01302 (TVNIR_0102), as in step 1 of module M00117.
2) 4-Hydroxybenzoate + all-trans-Polyprenyl diphosphate => 4-Hydroxy-3-polyprenylbenzoate. Reaction R05000 (ubiA_[H]), as in step 2 of module M00117.
3) 4-Hydroxy-3-polyprenylbenzoate => 2-Polyprenylphenol. Reaction R04985 (ubiD_[H], ubiX_[C]), as in step 3 of module M00117.
4) 2-Polyprenylphenol => 2-Polyprenyl-6-hydroxyphenol. 2-Polyprenylphenol + Prephenate + Acceptor <=> 2-Polyprenyl-6-hydroxyphenol + Phenylpyruvate + CO2 + Reduced acceptor (R13439, EC 1.97.1.15). Catalysed by 2-(all-trans-polyprenyl)phenol 6-hydroxylase (prephenate) UbiU: yhbU_[H] (TVNIR_1773); 2-(all-trans-polyprenyl)phenol 6-hydroxylase (prephenate) UbiV: yhbV_[H] (TVNIR_1774).
5) 2-Polyprenyl-6-hydroxyphenol => 2-Polyprenyl-6-methoxyphenol. Reaction R08769 (TVNIR_1415, TVNIR_1523), as in step 5 of module M00117.
6) 2-Polyprenyl-6-methoxyphenol => 2-Methoxy-6-all-trans-polyprenyl-1,4-benzoquinol. 2-Polyprenyl-6-methoxyphenol + Prephenate + Acceptor <=> 2-Methoxy-6-all-trans-polyprenyl-1,4-benzoquinol + Phenylpyruvate + CO2 + Reduced acceptor (R13440, EC 1.97.1.15). Catalysed by 2-(all-trans-polyprenyl)phenol 6-hydroxylase (prephenate) UbiU: yhbU_[H]; 2-(all-trans-polyprenyl)phenol 6-hydroxylase (prephenate) UbiV: yhbV_[H].
7) 2-Methoxy-6-all-trans-polyprenyl-1,4-benzoquinol => 5-Methoxy-2-methyl-3-(all-trans-polyprenyl)benzene-1,4-diol. Reaction R09737 (ubiE_[H], TVNIR_2848), as in step 7 of module M00117.
8) 5-Methoxy-2-methyl-3-(all-trans-polyprenyl)benzene-1,4-diol => 3-Demethylubiquinol. 5-Methoxy-2-methyl-3-(all-trans-polyprenyl)benzene-1,4-diol + Prephenate + Acceptor <=> 3-Demethylubiquinol + Phenylpyruvate + CO2 + Reduced acceptor (R13441, EC 1.97.1.15). Catalysed by 2-(all-trans-polyprenyl)phenol 6-hydroxylase (prephenate) UbiU: yhbU_[H]; 2-(all-trans-polyprenyl)phenol 6-hydroxylase (prephenate) UbiV: yhbV_[H].
9) 3-Demethylubiquinol => Ubiquinol. Reaction R12657 (TVNIR_1415, TVNIR_1523), as in step 9 of module M00117.

Further reactions:
* Phylloquinone => Phylloquinol. Phylloquinone + NADH + H+ <=> Phylloquinol + NAD+ (R03816, EC 1.6.5.2). Catalysed by NAD(P)H dehydrogenase (quinone): wrbA_[H] (TVNIR_3394).
* Links 2-Polyprenyl-3-methyl-6-methoxy-1,4-benzoquinone and 2-Polyprenyl-3-methyl-5-hydroxy-6-methoxy-1,4-benzoquinone. 2-Polyprenyl-3-methyl-6-methoxy-1,4-benzoquinone + Reduced acceptor + Oxygen <=> 2-Polyprenyl-3-methyl-5-hydroxy-6-methoxy-1,4-benzoquinone + Acceptor + H2O (R08775, EC 1.14.13.-). Catalysed by 3-demethoxyubiquinol 3-hydroxylase: coq7_[H].
* Menaquinone => Menaquinol. Menaquinone + H+ + NADH <=> Menaquinol + NAD+ (R02964, EC 1.6.5.2). Catalysed by NAD(P)H dehydrogenase (quinone): wrbA_[H].
* 2-Polyprenyl-6-methoxyphenol + Oxygen <=> 2-Polyprenyl-6-methoxy-1,4-benzoquinone + H2O (R08773, EC 1.14.13.-). Catalysed by 2-octaprenyl-6-methoxyphenol hydroxylase: ubiH_[H].
* 2-Polyprenyl-6-methoxy-1,4-benzoquinone + S-Adenosyl-L-methionine <=> 2-Polyprenyl-3-methyl-6-methoxy-1,4-benzoquinone + S-Adenosyl-L-homocysteine (R08774). Catalysed by demethylmenaquinone methyltransferase / 2-methoxy-6-polyprenyl-1,4-benzoquinol methylase: ubiE_[H], TVNIR_2848.

Other genes on the map:
* yhbT_[H] (TVNIR_1775): Sterol-binding domain protein [K24843]
* ycaK_[C] (TVNIR_3058): NAD(P)H oxidoreductase YRKL; Putative NADPH-quinone reductase (modulator of drug activity B); Flavodoxin 2

Modules complete in this genome:
* Menaquinone biosynthesis, chorismate (+ polyprenyl-PP) => menaquinol (M00116)
* Ubiquinone biosynthesis, prokaryotes, chorismate (+ polyprenyl-PP) => ubiquinol (M00117)
* Ubiquinone biosynthesis, O2-independent, prokaryotes, chorismate (+ polyprenyl-PP) => ubiquinol (M00989)
